Glutathione metabolism in Zymobacter palmae

Class: Sulfur metabolism. Proteins placed by automatic annotation (unreviewed entries).

Member: glutathione gamma-glutamate hydrolase (EC 3.4.19.13); gamma-glutamyltransferase (EC 2.3.2.2). Genes: ZBT109_0113 (A0A348HBB1), ZBT109_0996 (A0A348HDR1)
  glutathione + H2O = L-cysteinylglycine + L-glutamate [RHEA:28807]
  an N-terminal (5-L-glutamyl)-[peptide] + an alpha-amino acid = 5-L-glutamyl amino acid + an N-terminal L-alpha-aminoacyl-[peptide] [RHEA:23904]
  an S-substituted glutathione + H2O = an S-substituted L-cysteinylglycine + L-glutamate [RHEA:59468]
